AMP biosynthesis via de novo pathway in Cuspidothrix issatschenkoi CHARLIE-1

Class: Purine metabolism. Proteins placed by automatic annotation (unreviewed entries).

Sub-pathway: AMP from IMP
Step 1 of 2: adenylosuccinate synthase (EC 6.3.4.4). Genes: purA (CUN59_00860, A0A2S6CZK4)
  IMP + L-aspartate + GTP = N(6)-(1,2-dicarboxyethyl)-AMP + GDP + phosphate + 2 H(+) [RHEA:15753]
Step 2 of 2: adenylosuccinate lyase (EC 4.3.2.2). Genes: CUN59_16575 (A0A2S6CRA5)
  N(6)-(1,2-dicarboxyethyl)-AMP = fumarate + AMP [RHEA:16853]
  (2S)-2-[5-amino-1-(5-phospho-beta-D-ribosyl)imidazole-4-carboxamido]succinate = 5-amino-1-(5-phospho-beta-D-ribosyl)imidazole-4-carboxamide + fumarate [RHEA:23920]
